Pathway: Tryptophan metabolism - Blautia argi
KEGG pathway blau00380
Organism: Blautia argi (Prokaryotes > Bacteria > Clostridia > Blautia)
Derived from the reference map by orthology, which does not show that the pathway is active here.
Class: Metabolism > Amino acid metabolism

## Reactions
Indole-3-acetaldehyde => Indole-3-acetate. Indole-3-acetaldehyde + NAD+ + H2O <=> Indole-3-acetate + NADH + H+ (R02678, EC 1.2.1.3). Catalysed by aldehyde dehydrogenase (NAD+): DQQ01_10875.
(Indol-3-yl)acetamide => Indole-3-acetate. (Indol-3-yl)acetamide + H2O <=> Indole-3-acetate + Ammonia (R03096, EC 3.5.1.4). Catalysed by amidase: DQQ01_15260.
5-Hydroxyindoleacetaldehyde => 5-Hydroxyindoleacetate. 5-Hydroxyindoleacetaldehyde + NAD+ + H2O <=> 5-Hydroxyindoleacetate + H+ + NADH (R04903, EC 1.2.1.3). Catalysed by aldehyde dehydrogenase (NAD+): DQQ01_10875.
